Organism: Anopheles farauti. Proteins placed by automatic annotation (unreviewed entries).

Sub-pathway: 5-phospho-alpha-D-ribose 1-diphosphate from D-ribose 5-phosphate (route I)
Step 1 of 1: ribose-phosphate diphosphokinase (EC 2.7.6.1). Genes: AFAF007128 (A0A182QBZ0)
  D-ribose 5-phosphate + ATP = 5-phospho-alpha-D-ribose 1-diphosphate + AMP + H(+) [RHEA:15609]

Pathway: 5-phospho-alpha-D-ribose 1-diphosphate biosynthesis (metabolic intermediate biosynthesis) in Anopheles farauti.
